One subsystem of EMBL GEMs Paraoerskovia marina DSM 21750, a genome-scale metabolic model of Paraoerskovia marina DSM 21750: 4 reactions and 3 genes.
The model file names no subsystems; reactions are grouped by the subsystem or pathway that their identifiers have in BiGG, VMH, KEGG or MetaCyc, so a group may be only a fragment of its pathway.

- Alpha-D-Galactose 1-phosphate + H+ + UTP <=> Diphosphate + UDPgalactose in the cytosol. Galactose 1 phosphate uridylyltransferase (EC 2.7.7.64), encoded by WP_052366835.1.
- H2O + Raffinose => D-Galactose + Sucrose in the cytosol. Raffinose galactohydrolase (EC 3.2.1.22), encoded by WP_029254004.1.
- H2O + Tryptophanyl-beta-D-glucuronide => D-Glucuronate + H+ + L-Tryptophan in the cytosol. Beta-glucuronidase (tryptophanyl), encoded by WP_029251740.1.
- L-Tryptophan + UDP-D-glucuronate <=> UDP + Tryptophanyl-beta-D-glucuronide in the cytosol. Glucuronosyltransferase (tryptophanyl), no gene assigned.

Genes: WP_052366835.1, WP_029251740.1, WP_029254004.1

Subsystem: Galactose metabolism